Nitrotoluene degradation in Epilithonimonas vandammei
Subsystem of 2487071.3 (emmamglass/ProbioticsAndWomensHealth), a genome-scale metabolic model of Epilithonimonas vandammei. It holds 3 reactions and 2 genes.
The model file names no subsystems; reactions are grouped by the subsystem or pathway that their identifiers have in BiGG, VMH, KEGG or MetaCyc, so a group may be only a fragment of its pathway.
The model names genes by KEGG entries, such as fla:SY85_23340. These are probably homologs, not this organism's own genes.

1. rxn07804 (rxn07804_c), EC 1.-.-.-
   Trinitrotoluene + 2 NADPH + 2 H+ <=> 4-Hydroxylamino-2,6-dinitrotoluene + H2O + 2 NADP  (cytosol)
   Genes: fla:SY85_23340 or fcr:HYN56_15595

2. rxn07807 (rxn07807_c), EC 1.-.-.-
   2 NADH + 2 H+ + Trinitrotoluene <=> H2O + 2 NAD + 4-Hydroxylamino-2,6-dinitrotoluene  (cytosol)
   Genes: fla:SY85_23340 or fcr:HYN56_15595

3. rxn07832 (rxn07832_c), EC 1.-.-.-
   2 NADH + 2 H+ + Trinitrotoluene <=> 2-Hydroxylamino-4,6-dinitrotoluene + H2O + 2 NAD  (cytosol)
   Genes: fla:SY85_23340 or fcr:HYN56_15595

Genes: fla:SY85_23340, fcr:HYN56_15595